Psychrobacter_glaciei_A18_bc62__testmultiplegenomes_RAST_fbamodel_SEED_model (TheMEMOLab/SalmonMicrobialGenomeAtlas_SMGA): Reactions with no subsystem (part 1 of 3)
Organism: Psychrobacter glaciei
293 reactions and 235 genes.

reaction | equation | compartment | EC | gene rule | PMID
rxn10126_c0: succinate dehyrdogenase | FADH2 + Ubiquinone-8 => FAD + H+ + Ubiquinol-8 | cytosol_0 | - | Psychrobacter_glaciei_A18_bc62__testmultiplegenomes.RAST.CDS.2587 or Psychrobacter_glaciei_A18_bc62__testmultiplegenomes.RAST.CDS.2586 | -
rxn00558_c0: D glucose 6 phosphate aldose ketose isomerase | D-glucose-6-phosphate <=> D-fructose-6-phosphate | cytosol_0 | 5.3.1.9 | Psychrobacter_glaciei_A18_bc62__testmultiplegenomes.RAST.CDS.2563 | -
rxn01480_c0: 3-Hydroxy-2-methylpropanoate:NAD+ oxidoreductase | NAD + 3-Hydroxyisobutyrate <=> NADH + H+ + 3-Oxo-2-methylpropanoate | cytosol_0 | 1.1.1.31 | (Psychrobacter_glaciei_A18_bc62__testmultiplegenomes.RAST.CDS.750 or Psychrobacter_glaciei_A18_bc62__testmultiplegenomes.RAST.CDS.1494 or Psychrobacter_glaciei_A18_bc62__testmultiplegenomes.RAST.CDS.1216 or Psychrobacter_glaciei_A18_bc62__testmultiplegenomes.RAST.CDS.41) or Psychrobacter_glaciei_A18_bc62__testmultiplegenomes.RAST.CDS.1440 | -
rxn00671_c0: 2-Methyl-3-oxopropanoate:NAD+ oxidoreductase (CoA-propanoylating) | NAD + CoA + 3-Oxo-2-methylpropanoate <=> NADH + CO2 + Propionyl-CoA | cytosol_0 | 1.2.1.27 | Psychrobacter_glaciei_A18_bc62__testmultiplegenomes.RAST.CDS.1444 | -
rxn01241_c0: Dihydrolipoamide:NAD+ oxidoreductase | NAD + Dihydrolipoamide <=> NADH + H+ + Lipoamide | cytosol_0 | 1.8.1.4 | Psychrobacter_glaciei_A18_bc62__testmultiplegenomes.RAST.CDS.2580 or Psychrobacter_glaciei_A18_bc62__testmultiplegenomes.RAST.CDS.1643 | -
rxn06526_c0: protein dithiol NADP plus oxidoreductase | NADP + Protein dithiol <=> NADPH + H+ + Protein disulfide | cytosol_0 | 1.8.1.8 | Psychrobacter_glaciei_A18_bc62__testmultiplegenomes.RAST.CDS.2373 or Psychrobacter_glaciei_A18_bc62__testmultiplegenomes.RAST.CDS.2374 | -
rxn05937_c0: Ferredoxin:NADP+ oxidoreductase | NADP + H+ + Reducedferredoxin => NADPH + Oxidizedferredoxin | cytosol_0 | 1.18.1.2 | Psychrobacter_glaciei_A18_bc62__testmultiplegenomes.RAST.CDS.690 or Psychrobacter_glaciei_A18_bc62__testmultiplegenomes.RAST.CDS.1918 | -
rxn05759_c0: hydrogen ferredoxin oxidoreductase | 2 H+ + 2 Reducedferredoxin <=> 2 Oxidizedferredoxin + H2 | cytosol_0 | 1.12.7.2, 1.12.99.- | Psychrobacter_glaciei_A18_bc62__testmultiplegenomes.RAST.CDS.2321 or (Psychrobacter_glaciei_A18_bc62__testmultiplegenomes.RAST.CDS.790 or Psychrobacter_glaciei_A18_bc62__testmultiplegenomes.RAST.CDS.789) or Psychrobacter_glaciei_A18_bc62__testmultiplegenomes.RAST.CDS.791 | -
rxn05250_c0: FACOAL160(ISO) | ATP + CoA + fa6 => PPi + AMP + fa6coa | cytosol_0 | 6.2.1.3 | Psychrobacter_glaciei_A18_bc62__testmultiplegenomes.RAST.CDS.752 or Psychrobacter_glaciei_A18_bc62__testmultiplegenomes.RAST.CDS.753 or Psychrobacter_glaciei_A18_bc62__testmultiplegenomes.RAST.CDS.115 or Psychrobacter_glaciei_A18_bc62__testmultiplegenomes.RAST.CDS.1346 or Psychrobacter_glaciei_A18_bc62__testmultiplegenomes.RAST.CDS.2446 or Psychrobacter_glaciei_A18_bc62__testmultiplegenomes.RAST.CDS.116 or Psychrobacter_glaciei_A18_bc62__testmultiplegenomes.RAST.CDS.2499 or Psychrobacter_glaciei_A18_bc62__testmultiplegenomes.RAST.CDS.1345 | -
rxn10210_c0: isohexadecanoyl-glycerol-3-phosphate O-acyltransferase | Glycerol-3-phosphate + fa6coa => CoA + 1-isohexadecanoyl-sn-glycerol 3-phosphate | cytosol_0 | 2.3.1.15 | Psychrobacter_glaciei_A18_bc62__testmultiplegenomes.RAST.CDS.2534 | -
rxn05457_c0: Acyl carrier protein acetyltransferase | CoA + Myristoyl-ACP <=> Myristoyl-CoA + ACP | cytosol_0 | - | Psychrobacter_glaciei_A18_bc62__testmultiplegenomes.RAST.CDS.2008 | -
rxn08441_c0: myristoyl CoA hydrolase | H2O + Myristoyl-CoA => CoA + H+ + Myristic acid | cytosol_0 | 3.1.2.2 | Psychrobacter_glaciei_A18_bc62__testmultiplegenomes.RAST.CDS.2968 | -
rxn08839_c0: Lysophospholipase L2 (2-acylglycerophosphoethanolamine, n-C14:0) | H2O + 2-Acyl-sn-glycero-3-phosphoethanolamine tetradecanoyl <=> H+ + Glycerophosphoethanolamine + Myristic acid | cytosol_0 | 3.1.1.5 | Psychrobacter_glaciei_A18_bc62__testmultiplegenomes.RAST.CDS.503 or Psychrobacter_glaciei_A18_bc62__testmultiplegenomes.RAST.CDS.1682 | -
rxn08807_c0: Lysophospholipase L1 (2-acylglycerophosphoethanolamine, n-C16:1) (periplasm) | H2O + 1-Acyl-sn-glycero-3-phosphoethanolamine hexadec-9-enoyl <=> H+ + Glycerophosphoethanolamine + hexadecenoate | cytosol_0 | 3.1.1.5 | Psychrobacter_glaciei_A18_bc62__testmultiplegenomes.RAST.CDS.503 or Psychrobacter_glaciei_A18_bc62__testmultiplegenomes.RAST.CDS.1682 | -
rxn08838_c0: Lysophospholipase L2 (2-acylglycerophosphoethanolamine, n-C12:0) | H2O + 2-Acyl-sn-glycero-3-phosphoethanolamine dodecanoyl <=> H+ + Glycerophosphoethanolamine + ddca | cytosol_0 | 3.1.1.5 | Psychrobacter_glaciei_A18_bc62__testmultiplegenomes.RAST.CDS.503 or Psychrobacter_glaciei_A18_bc62__testmultiplegenomes.RAST.CDS.1682 | -
rxn08841_c0: Lysophospholipase L2 (2-acylglycerophosphoethanolamine, n-C16:0) | H2O + 2-Acyl-sn-glycero-3-phosphoethanolamine (n-C16:0) <=> H+ + Palmitate + Glycerophosphoethanolamine | cytosol_0 | 3.1.1.5 | Psychrobacter_glaciei_A18_bc62__testmultiplegenomes.RAST.CDS.503 or Psychrobacter_glaciei_A18_bc62__testmultiplegenomes.RAST.CDS.1682 | -
rxn08799_c0: Lysophospholipase L1 (2-acylglycerophosphotidate, n-C16:0) (periplasm) | H2O + 1-hexadecanoyl-sn-glycerol 3-phosphate <=> 2 H+ + Glycerol-3-phosphate + Palmitate | cytosol_0 | 3.1.1.5 | Psychrobacter_glaciei_A18_bc62__testmultiplegenomes.RAST.CDS.1682 or Psychrobacter_glaciei_A18_bc62__testmultiplegenomes.RAST.CDS.503 | -
rxn08557_c0: glycerol-3-phosphate dehydrogenase (menaquinone-8) | Glycerol-3-phosphate + Menaquinone 8 => Glycerone-phosphate + Menaquinol 8 | cytosol_0 | 1.1.99.5 | Psychrobacter_glaciei_A18_bc62__testmultiplegenomes.RAST.CDS.2717 | -
rxn00743_c0: Glycerone phosphate phosphohydrolase (alkaline optimum) | H2O + Glycerone-phosphate => Phosphate + Glycerone | cytosol_0 | 3.1.3.1, 3.1.3.2 | Psychrobacter_glaciei_A18_bc62__testmultiplegenomes.RAST.CDS.1422 or Psychrobacter_glaciei_A18_bc62__testmultiplegenomes.RAST.CDS.2772 | -
rxn08527_c0: fumarate reductase | Fumarate + Menaquinol 8 <=> Succinate + Menaquinone 8 | cytosol_0 | 1.3.99.1 | Psychrobacter_glaciei_A18_bc62__testmultiplegenomes.RAST.CDS.2587 and Psychrobacter_glaciei_A18_bc62__testmultiplegenomes.RAST.CDS.2586 | -
rxn08528_c0: fumarate reductase | Fumarate + 2-Demethylmenaquinol 8 <=> Succinate + 2-Demethylmenaquinone 8 | cytosol_0 | 1.3.99.1 | Psychrobacter_glaciei_A18_bc62__testmultiplegenomes.RAST.CDS.2587 and Psychrobacter_glaciei_A18_bc62__testmultiplegenomes.RAST.CDS.2586 | -
rxn08976_c0: quinone reductase | NADH + H+ + 2-Demethylmenaquinone 8 => NAD + 2-Demethylmenaquinol 8 | cytosol_0 | 1.6.5.2, 1.6.5.3 | Psychrobacter_glaciei_A18_bc62__testmultiplegenomes.RAST.CDS.1143 | -
rxn10094_c0: S-adenosylmethione:2-demethylmenaquinone methyltransferase | 2-Demethylmenaquinone 8 + S-Adenosyl-L-methionine => S-Adenosyl-homocysteine + Menaquinone 8 + H+ | cytosol_0 | - | unknown gene | -
rxn08971_c0: NADH dehydrogenase (menaquinone-8 & 0 protons) | NADH + H+ + Menaquinone 8 => NAD + Menaquinol 8 | cytosol_0 | 1.6.5.3 | Psychrobacter_glaciei_A18_bc62__testmultiplegenomes.RAST.CDS.1143 | -
rxn08336_c0: dihydroorotic acid (menaquinone-8) | S-Dihydroorotate + Menaquinone 8 => Orotate + Menaquinol 8 | cytosol_0 | 1.3.3.1 | Psychrobacter_glaciei_A18_bc62__testmultiplegenomes.RAST.CDS.943 | -
bio1: GramNegativeBiomass auto biomass | 0.00280616 Zn2+ + 0.00280616 2-Demethylmenaquinone 8 + 40.1102 ATP + 0.0250106 Peptidoglycan polymer (n subunits) + 0.200831 L-Asparagine + 0.00280616 Mn2+ + 0.246697 L-Arginine + 0.211073 L-Threonine + 0.0841036 CTP + 0.00280616 Pyridoxal phosphate + 0.0311453 phosphatidylethanolamine dioctadecanoyl + 0.00280616 Cl- + 0.0181366 dATP + 0.0908319 UTP + 0.200831 L-Aspartate + 0.0761465 L-Cysteine + 0.00280616 Spermidine + 0.00280616 Heme + 0.0250106 Bactoprenyl diphosphate + 0.00280616 S-Adenosyl-L-methionine + 0.00280616 K+ + 0.352233 L-Valine + 0.00280616 Ca2+ + 0.179456 L-Serine + 0.00280616 CoA + 0.0250106 core oligosaccharide lipid A + 0.0472019 L-Tryptophan + 0.00280616 TPP + 0.154519 L-Phenylalanine + 0.00280616 NADP + 0.00280616 Menaquinone 8 + 0.00280616 fe3 + 0.0311453 Stearoylcardiolipin (B. subtilis) + 0.219088 L-Glutamine + 0.127801 L-Methionine + 0.0792636 L-Histidine + 0.00280616 Fe2+ + 0.00280616 Siroheme + 0.241799 L-Isoleucine + 0.375389 L-Leucine + 0.00280616 FAD + 0.00280616 GSH + 0.00280616 Cu2+ + 0.00280616 BIOT + 0.00280616 5-Methyltetrahydrofolate + RNA transcription + 0.00280616 Co2+ + 0.427934 L-Alanine + 0.00280616 10-Formyltetrahydrofolate + 0.0311453 Phosphatidylglycerol dioctadecanoyl + 0.00280616 UDP-N-acetylglucosamine + 0.135407 GTP + 0.184355 L-Proline + 0.00280616 FMN + 35.5403 H2O + Protein biosynthesis + 0.00280616 ACP + 0.0139069 dCTP + 0.00280616 Ubiquinone-8 + 0.00280616 Tetrahydrofolate + 0.285438 L-Lysine + 0.00280616 Mg + 0.00280616 Sulfate + 0.00280616 Calomide + 0.0139069 dGTP + 0.0181366 TTP + 0.00280616 Putrescine + 0.50987 Glycine + 0.00280616 Riboflavin + 0.00280616 NAD + 0.120677 L-Tyrosine + DNA replication + 0.219088 L-Glutamate => 0.00280616 Dimethylbenzimidazole + 0.00280616 apo-ACP + 0.484605 PPi + 0.00280616 Cobinamide + 40 H+ + 40 ADP + 39.9972 Phosphate + 0.0250106 Peptidoglycan polymer (n-1 subunits) + Biomass | cytosol_0 | - | - | -
rxn10199_c0: Peptidoglycan subunit synthesis | Undecaprenyl-diphospho-N-acetylmuramoyl--N-acetylglucosamine-L-ala-D-glu-meso-2-6-diaminopimeloyl-D-ala-D-ala + Peptidoglycan polymer (n-1 subunits) <=> Bactoprenyl diphosphate + Peptidoglycan polymer (n subunits) | cytosol_0 | - | Psychrobacter_glaciei_A18_bc62__testmultiplegenomes.RAST.CDS.1713 or Psychrobacter_glaciei_A18_bc62__testmultiplegenomes.RAST.CDS.94 | -
rxn10262_c0: isopentadecanoyl-CDPdiacylglycerol:sn-glycerol-3-phosphate 3-phosphatidyltransferase | Glycerol-3-phosphate + CDP-1,2-diisopentadecanoylglycerol <=> CMP + Diisopentadecanoylphosphatidylglycerophosphate | cytosol_0 | 2.7.8.5 | Psychrobacter_glaciei_A18_bc62__testmultiplegenomes.RAST.CDS.2441 | -
rxn10268_c0: isopentadecanoyl-Phosphatidylglycerophosphate phosphohydrolase | H2O + Diisopentadecanoylphosphatidylglycerophosphate => Phosphate + H+ + Diisopentadecanoylphosphatidylglycerol | cytosol_0 | 3.1.3.27 | Psychrobacter_glaciei_A18_bc62__testmultiplegenomes.RAST.CDS.2851 | -
rxn10209_c0: anteisopentadecanoyl-glycerol-3-phosphate O-acyltransferase | Glycerol-3-phosphate + fa4coa => CoA + 1-anteisopentadecanoyl-sn-glycerol 3-phosphate | cytosol_0 | 2.3.1.15 | Psychrobacter_glaciei_A18_bc62__testmultiplegenomes.RAST.CDS.2534 | -
rxn10205_c0: isoheptadecanoyl-glycerol-3-phosphate O-acyltransferase | Glycerol-3-phosphate + fa11coa => CoA + 1-isoheptadecanoyl-sn-glycerol 3-phosphate | cytosol_0 | 2.3.1.15 | Psychrobacter_glaciei_A18_bc62__testmultiplegenomes.RAST.CDS.2534 | -
rxn08817_c0: Lysophospholipase L2 (2-acylglycerophosphotidate, n-C12:0) | H2O + 2-dodecanoyl-sn-glycerol 3-phosphate <=> 2 H+ + Glycerol-3-phosphate + ddca | cytosol_0 | 3.1.1.5 | Psychrobacter_glaciei_A18_bc62__testmultiplegenomes.RAST.CDS.503 or Psychrobacter_glaciei_A18_bc62__testmultiplegenomes.RAST.CDS.1682 | -
rxn08796_c0: Lysophospholipase L1 (2-acylglycerophosphotidate, n-C12:0) (periplasm) | H2O + 1-dodecanoyl-sn-glycerol 3-phosphate <=> H+ + Glycerol-3-phosphate + ddca | cytosol_0 | 3.1.1.5 | Psychrobacter_glaciei_A18_bc62__testmultiplegenomes.RAST.CDS.1682 or Psychrobacter_glaciei_A18_bc62__testmultiplegenomes.RAST.CDS.503 | -
rxn08823_c0: Lysophospholipase L2 (2-acylglycerophosphotidate, n-C18:1) | H2O + 2-octadec-11-enoyl-sn-glycerol 3-phosphate <=> 2 H+ + Glycerol-3-phosphate + octadecenoate | cytosol_0 | 3.1.1.5 | Psychrobacter_glaciei_A18_bc62__testmultiplegenomes.RAST.CDS.1682 or Psychrobacter_glaciei_A18_bc62__testmultiplegenomes.RAST.CDS.503 | -
rxn08802_c0: Lysophospholipase L1 (2-acylglycerophosphotidate, n-C18:1) (periplasm) | H2O + 1-octadec-11-enoyl-sn-glycerol 3-phosphate <=> 2 H+ + Glycerol-3-phosphate + octadecenoate | cytosol_0 | 3.1.1.5 | Psychrobacter_glaciei_A18_bc62__testmultiplegenomes.RAST.CDS.1682 or Psychrobacter_glaciei_A18_bc62__testmultiplegenomes.RAST.CDS.503 | -
rxn10263_c0: anteisopentadecanoyl-CDPdiacylglycerol:sn-glycerol-3-phosphate 3-phosphatidyltransferase | Glycerol-3-phosphate + CDP-1,2-dianteisopentadecanoylglycerol <=> CMP + Dianteisopentadecanoylphosphatidylglycerophosphate | cytosol_0 | 2.7.8.5 | Psychrobacter_glaciei_A18_bc62__testmultiplegenomes.RAST.CDS.2441 | -
rxn10269_c0: anteisopentadecanoyl-Phosphatidylglycerophosphate phosphohydrolase | H2O + Dianteisopentadecanoylphosphatidylglycerophosphate => Phosphate + H+ + Dianteisopentadecanoylphosphatidylglycerol | cytosol_0 | 3.1.3.27 | Psychrobacter_glaciei_A18_bc62__testmultiplegenomes.RAST.CDS.2851 | -
rxn08551_c0: glycerol-3-phosphate acyltransferase (C18:0) | H+ + Glycerol-3-phosphate + Octadecanoyl-ACP => ACP + 1-octadecanoyl-sn-glycerol 3-phosphate | cytosol_0 | 2.3.1.15 | Psychrobacter_glaciei_A18_bc62__testmultiplegenomes.RAST.CDS.2534 | -
rxn05459_c0: stearyl-ACP:[acyl-carrier-protein] transferase | CoA + H+ + Octodecanoyl-ACP <=> strcoa + ACP | cytosol_0 | 2.3.1.3 | Psychrobacter_glaciei_A18_bc62__testmultiplegenomes.RAST.CDS.2008 | -
rxn08017_c0: acyl-[acyl-carrier-protein] synthetase  (n-C16:1) | ATP + ACP + hexadecenoate => PPi + AMP + 2 H+ + Hexadecenoyl-ACP | cytosol_0 | 6.2.1.20 | Psychrobacter_glaciei_A18_bc62__testmultiplegenomes.RAST.CDS.2006 | -
rxn08550_c0: glycerol-3-phosphate acyltransferase (C16:1) | 2 H+ + Glycerol-3-phosphate + Hexadecenoyl-ACP => ACP + 1-hexadec-9-enoyl-sn-glycerol 3-phosphate | cytosol_0 | 2.3.1.15 | Psychrobacter_glaciei_A18_bc62__testmultiplegenomes.RAST.CDS.2534 | -
rxn08020_c0: laurate acyl carrier protein ligase | ATP + ddca + ACP => PPi + AMP + H+ + Dodecanoyl-ACP | cytosol_0 | 6.2.1.20 | Psychrobacter_glaciei_A18_bc62__testmultiplegenomes.RAST.CDS.2006 | -
rxn08546_c0: glycerol-3-phosphate acyltransferase (C12:0) | Glycerol-3-phosphate + Dodecanoyl-ACP => ACP + 1-dodecanoyl-sn-glycerol 3-phosphate | cytosol_0 | 2.3.1.15 | Psychrobacter_glaciei_A18_bc62__testmultiplegenomes.RAST.CDS.2534 or Psychrobacter_glaciei_A18_bc62__testmultiplegenomes.RAST.CDS.2006 | -
rxn08015_c0: acyl-[acyl-carrier-protein] synthetase  (n-C14:1) | ATP + ACP + tetradecenoate => PPi + AMP + 2 H+ + Tetradecenoyl-ACP | cytosol_0 | 6.2.1.20 | Psychrobacter_glaciei_A18_bc62__testmultiplegenomes.RAST.CDS.2006 | -
rxn08548_c0: glycerol-3-phosphate acyltransferase (C14:1) | 2 H+ + Glycerol-3-phosphate + Tetradecenoyl-ACP => ACP + 1-tetradec-7-enoyl-sn-glycerol 3-phosphate | cytosol_0 | 2.3.1.15 | Psychrobacter_glaciei_A18_bc62__testmultiplegenomes.RAST.CDS.2534 or Psychrobacter_glaciei_A18_bc62__testmultiplegenomes.RAST.CDS.2006 | -
rxn08798_c0: Lysophospholipase L1 (2-acylglycerophosphotidate, n-C14:1) (periplasm) | H2O + 1-tetradec-7-enoyl-sn-glycerol 3-phosphate => 2 H+ + Glycerol-3-phosphate + tetradecenoate | cytosol_0 | 3.1.1.5 | Psychrobacter_glaciei_A18_bc62__testmultiplegenomes.RAST.CDS.503 or Psychrobacter_glaciei_A18_bc62__testmultiplegenomes.RAST.CDS.1682 | -
rxn09111_c0: Phosphatidylglycerol synthase (n-C16:0) | Glycerol-3-phosphate + CDP-1,2-dihexadecanoylglycerol <=> CMP + Phosphatidylglycerophosphate dihexadecanoyl | cytosol_0 | 2.7.8.5 | Psychrobacter_glaciei_A18_bc62__testmultiplegenomes.RAST.CDS.2441 | -
rxn09104_c0: phosphatidylglycerol phosphate phosphatase (n-C16:0) | H2O + Phosphatidylglycerophosphate dihexadecanoyl => Phosphate + H+ + Phosphatidylglycerol dihexadecanoyl | cytosol_0 | 3.1.3.27 | Psychrobacter_glaciei_A18_bc62__testmultiplegenomes.RAST.CDS.2851 | -
rxn08120_c0: apolipoprotein N-acyltransferase (phosphatidylglycerol, periplasm) | applipoprotein + Phosphatidylglycerol dihexadecanoyl <=> H+ + Lipoprotein + 2-Acyl-sn-glycero-3-phosphoglycerol hexadecanoyl | cytosol_0 | - | Psychrobacter_glaciei_A18_bc62__testmultiplegenomes.RAST.CDS.3030 or Psychrobacter_glaciei_A18_bc62__testmultiplegenomes.RAST.CDS.2977 | -
rxn08119_c0: apolipoprotein N-acyltransferase (phosphatidylethanolamine, periplasm) | applipoprotein + phosphatidylethanolamine dihexadecanoyl <=> H+ + Lipoprotein + 2-Acyl-sn-glycero-3-phosphoethanolamine (n-C16:0) | cytosol_0 | - | Psychrobacter_glaciei_A18_bc62__testmultiplegenomes.RAST.CDS.2977 or Psychrobacter_glaciei_A18_bc62__testmultiplegenomes.RAST.CDS.3030 | -
rxn08848_c0: Lysophospholipase L2 (2-acylglycerophosphoglycerol, n-C16:0) | H2O + 2-Acyl-sn-glycero-3-phosphoglycerol hexadecanoyl <=> H+ + Palmitate + Glycerophosphoglycerol | cytosol_0 | 3.1.1.5 | Psychrobacter_glaciei_A18_bc62__testmultiplegenomes.RAST.CDS.1682 or Psychrobacter_glaciei_A18_bc62__testmultiplegenomes.RAST.CDS.503 | -
rxn08820_c0: Lysophospholipase L2 (2-acylglycerophosphotidate, n-C16:0) | H2O + 2-hexadecanoyl-sn-glycerol 3-phosphate <=> 2 H+ + Glycerol-3-phosphate + Palmitate | cytosol_0 | 3.1.1.5 | Psychrobacter_glaciei_A18_bc62__testmultiplegenomes.RAST.CDS.503 or Psychrobacter_glaciei_A18_bc62__testmultiplegenomes.RAST.CDS.1682 | -
rxn09114_c0: Phosphatidylglycerol synthase (n-C18:1) | Glycerol-3-phosphate + CDP-1,2-dioctadec-11-enoylglycerol <=> CMP + Phosphatidylglycerophosphate dioctadec-11-enoyl | cytosol_0 | 2.7.8.5 | Psychrobacter_glaciei_A18_bc62__testmultiplegenomes.RAST.CDS.2441 | -
rxn09107_c0: phosphatidylglycerol phosphate phosphatase (n-C18:1) | H2O + Phosphatidylglycerophosphate dioctadec-11-enoyl => Phosphate + H+ + Phosphatidylglycerol dioctadec-11-enoyl | cytosol_0 | 3.1.3.27 | Psychrobacter_glaciei_A18_bc62__testmultiplegenomes.RAST.CDS.2851 | -
rxn08822_c0: Lysophospholipase L2 (2-acylglycerophosphotidate, n-C18:0) | H2O + 2-octadecanoyl-sn-glycerol 3-phosphate <=> 2 H+ + Glycerol-3-phosphate + ocdca | cytosol_0 | 3.1.1.5 | Psychrobacter_glaciei_A18_bc62__testmultiplegenomes.RAST.CDS.1682 or Psychrobacter_glaciei_A18_bc62__testmultiplegenomes.RAST.CDS.503 | -
rxn10208_c0: isopentadecanoyl-glycerol-3-phosphate O-acyltransferase | Glycerol-3-phosphate + fa3coa => CoA + 1-isopentadecanoyl-sn-glycerol 3-phosphate | cytosol_0 | 2.3.1.15 | Psychrobacter_glaciei_A18_bc62__testmultiplegenomes.RAST.CDS.2534 | -
rxn08801_c0: Lysophospholipase L1 (2-acylglycerophosphotidate, n-C18:0) (periplasm) | H2O + 1-octadecanoyl-sn-glycerol 3-phosphate <=> H+ + Glycerol-3-phosphate + ocdca | cytosol_0 | 3.1.1.5 | Psychrobacter_glaciei_A18_bc62__testmultiplegenomes.RAST.CDS.1682 or Psychrobacter_glaciei_A18_bc62__testmultiplegenomes.RAST.CDS.503 | -
rxn10264_c0: isohexadecanoyl-CDPdiacylglycerol:sn-glycerol-3-phosphate 3-phosphatidyltransferase | Glycerol-3-phosphate + CDP-1,2-diisohexadecanoylglycerol <=> CMP + Diisohexadecanoylphosphatidylglycerophosphate | cytosol_0 | 2.7.8.5 | Psychrobacter_glaciei_A18_bc62__testmultiplegenomes.RAST.CDS.2441 | -
rxn10270_c0: isohexadecanoyl-Phosphatidylglycerophosphate phosphohydrolase | H2O + Diisohexadecanoylphosphatidylglycerophosphate => Phosphate + H+ + Diisohexadecanoylphosphatidylglycerol | cytosol_0 | 3.1.3.27 | Psychrobacter_glaciei_A18_bc62__testmultiplegenomes.RAST.CDS.2851 | -
rxn08821_c0: Lysophospholipase L2 (2-acylglycerophosphotidate, n-C16:1) | H2O + 2-hexadec-9-enoyl-sn-glycerol 3-phosphate <=> 2 H+ + Glycerol-3-phosphate + hexadecenoate | cytosol_0 | 3.1.1.5 | Psychrobacter_glaciei_A18_bc62__testmultiplegenomes.RAST.CDS.1682 or Psychrobacter_glaciei_A18_bc62__testmultiplegenomes.RAST.CDS.503 | -
rxn09113_c0: Phosphatidylglycerol synthase (n-C18:0) | Glycerol-3-phosphate + CDP-1,2-dioctadecanoylglycerol <=> CMP + Phosphatidylglycerophosphate dioctadecanoyl | cytosol_0 | 2.7.8.5 | Psychrobacter_glaciei_A18_bc62__testmultiplegenomes.RAST.CDS.2441 | -
rxn09106_c0: phosphatidylglycerol phosphate phosphatase (n-C18:0) | H2O + Phosphatidylglycerophosphate dioctadecanoyl => Phosphate + H+ + Phosphatidylglycerol dioctadecanoyl | cytosol_0 | 3.1.3.27 | Psychrobacter_glaciei_A18_bc62__testmultiplegenomes.RAST.CDS.2851 | -
rxn10336_c0: stearoyl-cardiolipin synthase | 2 Phosphatidylglycerol dioctadecanoyl => Glycerol + Stearoylcardiolipin (B. subtilis) | cytosol_0 | - | unknown gene | -
rxn08547_c0: glycerol-3-phosphate acyltransferase (C14:0) | Glycerol-3-phosphate + Myristoyl-ACP => ACP + 1-tetradecanoyl-sn-glycerol 3-phosphate | cytosol_0 | 2.3.1.15 | Psychrobacter_glaciei_A18_bc62__testmultiplegenomes.RAST.CDS.2534 | -
rxn08084_c0: 1-tetradecanoyl-sn-glycerol 3-phosphate O-acyltransferase (n-C14:0) | H+ + Myristoyl-ACP + 1-tetradecanoyl-sn-glycerol 3-phosphate => ACP + 1,2-ditetradecanoyl-sn-glycerol 3-phosphate | cytosol_0 | 2.3.1.51 | Psychrobacter_glaciei_A18_bc62__testmultiplegenomes.RAST.CDS.2202 | -
rxn08307_c0: CDP-diacylglycerol synthetase (n-C14:0) | CTP + 1,2-ditetradecanoyl-sn-glycerol 3-phosphate => PPi + H+ + CDP-1,2-ditetradecanoylglycerol | cytosol_0 | 2.7.7.41 | Psychrobacter_glaciei_A18_bc62__testmultiplegenomes.RAST.CDS.1898 or Psychrobacter_glaciei_A18_bc62__testmultiplegenomes.RAST.CDS.519 | -
rxn09206_c0: Phosphatidylserine syntase (n-C14:0) | L-Serine + CDP-1,2-ditetradecanoylglycerol => CMP + 2 H+ + phosphatidylserine ditetradecanoyl | cytosol_0 | 2.7.8.8 | Psychrobacter_glaciei_A18_bc62__testmultiplegenomes.RAST.CDS.1963 | -
rxn09198_c0: Phosphatidylserine decarboxylase (n-C14:0) | 2 H+ + phosphatidylserine ditetradecanoyl => CO2 + phosphatidylethanolamine ditetradecanoyl | cytosol_0 | 4.1.1.65 | Psychrobacter_glaciei_A18_bc62__testmultiplegenomes.RAST.CDS.46 | -
rxn09109_c0: Phosphatidylglycerol synthase (n-C14:0) | Glycerol-3-phosphate + CDP-1,2-ditetradecanoylglycerol <=> CMP + Phosphatidylglycerophosphate ditetradecanoyl | cytosol_0 | 2.7.8.5 | Psychrobacter_glaciei_A18_bc62__testmultiplegenomes.RAST.CDS.2441 | -
rxn09102_c0: phosphatidylglycerol phosphate phosphatase (n-C14:0) | H2O + Phosphatidylglycerophosphate ditetradecanoyl => Phosphate + H+ + Phosphatidylglycerol ditetradecanoyl | cytosol_0 | 3.1.3.27 | Psychrobacter_glaciei_A18_bc62__testmultiplegenomes.RAST.CDS.2851 | -
rxn08797_c0: Lysophospholipase L1 (2-acylglycerophosphotidate, n-C14:0) (periplasm) | H2O + 1-tetradecanoyl-sn-glycerol 3-phosphate <=> H+ + Glycerol-3-phosphate + Myristic acid | cytosol_0 | 3.1.1.5 | Psychrobacter_glaciei_A18_bc62__testmultiplegenomes.RAST.CDS.503 or Psychrobacter_glaciei_A18_bc62__testmultiplegenomes.RAST.CDS.1682 | -
rxn10207_c0: isotetradecanoyl-glycerol-3-phosphate O-acyltransferase | Glycerol-3-phosphate + fa1coa => CoA + 1-isotetradecanoyl-sn-glycerol 3-phosphate | cytosol_0 | 2.3.1.15 | Psychrobacter_glaciei_A18_bc62__testmultiplegenomes.RAST.CDS.2534 | -
rxn10203_c0: myristoyl-glycerol-3-phosphate O-acyltransferase | Glycerol-3-phosphate + Myristoyl-CoA => CoA + 1-tetradecanoyl-sn-glycerol 3-phosphate | cytosol_0 | 2.3.1.15 | Psychrobacter_glaciei_A18_bc62__testmultiplegenomes.RAST.CDS.2534 | -
rxn08552_c0: glycerol-3-phosphate acyltransferase (C18:1) | 2 H+ + Glycerol-3-phosphate + Octadecenoyl-ACP => ACP + 1-octadec-11-enoyl-sn-glycerol 3-phosphate | cytosol_0 | 2.3.1.15 | Psychrobacter_glaciei_A18_bc62__testmultiplegenomes.RAST.CDS.2534 | -
rxn08089_c0: 1-octadec-7-enoyl-sn-glycerol 3-phosphate O-acyltransferase (n-C18:1) | H+ + Octadecenoyl-ACP + 1-octadec-11-enoyl-sn-glycerol 3-phosphate => ACP + 1,2-dioctadec-11-enoyl-sn-glycerol 3-phosphate | cytosol_0 | 2.3.1.51 | Psychrobacter_glaciei_A18_bc62__testmultiplegenomes.RAST.CDS.2202 | -
rxn08300_c0: diacylglycerol kinase (n-C18:1) | ATP + 1,2-Diacyl-sn-glycerol dioctadec-11-enoyl <=> ADP + 1,2-dioctadec-11-enoyl-sn-glycerol 3-phosphate | cytosol_0 | 2.7.1.107 | Psychrobacter_glaciei_A18_bc62__testmultiplegenomes.RAST.CDS.1736 | -
rxn08312_c0: CDP-diacylglycerol synthetase (n-C18:1) | CTP + 1,2-dioctadec-11-enoyl-sn-glycerol 3-phosphate => PPi + H+ + CDP-1,2-dioctadec-11-enoylglycerol | cytosol_0 | 2.7.7.41 | Psychrobacter_glaciei_A18_bc62__testmultiplegenomes.RAST.CDS.519 or Psychrobacter_glaciei_A18_bc62__testmultiplegenomes.RAST.CDS.1898 | -
rxn09211_c0: Phosphatidylserine syntase (n-C18:1) | L-Serine + CDP-1,2-dioctadec-11-enoylglycerol => CMP + 2 H+ + phosphatidylserine dioctadec-11-enoyl | cytosol_0 | 2.7.8.8 | Psychrobacter_glaciei_A18_bc62__testmultiplegenomes.RAST.CDS.1963 | -
rxn09203_c0: Phosphatidylserine decarboxylase (n-C18:1) | 2 H+ + phosphatidylserine dioctadec-11-enoyl => CO2 + phosphatidylethanolamine dioctadec-11-enoyl | cytosol_0 | 4.1.1.65 | Psychrobacter_glaciei_A18_bc62__testmultiplegenomes.RAST.CDS.46 | -
rxn09110_c0: Phosphatidylglycerol synthase (n-C14:1) | Glycerol-3-phosphate + CDP-1,2-ditetradec-7-enoylglycerol <=> CMP + Phosphatidylglycerophosphate ditetradec-7-enoyl | cytosol_0 | 2.7.8.5 | Psychrobacter_glaciei_A18_bc62__testmultiplegenomes.RAST.CDS.2441 | -
rxn09103_c0: phosphatidylglycerol phosphate phosphatase (n-C14:1) | H2O + Phosphatidylglycerophosphate ditetradec-7-enoyl => Phosphate + H+ + Phosphatidylglycerol ditetradec-7-enoyl | cytosol_0 | 3.1.3.27 | Psychrobacter_glaciei_A18_bc62__testmultiplegenomes.RAST.CDS.2851 | -
rxn08818_c0: Lysophospholipase L2 (2-acylglycerophosphotidate, n-C14:0) | H2O + 2-tetradecanoyl-sn-glycerol 3-phosphate <=> 2 H+ + Glycerol-3-phosphate + Myristic acid | cytosol_0 | 3.1.1.5 | Psychrobacter_glaciei_A18_bc62__testmultiplegenomes.RAST.CDS.503 or Psychrobacter_glaciei_A18_bc62__testmultiplegenomes.RAST.CDS.1682 | -
rxn08668_c0: Glycerophosphodiester phosphodiesterase (Glycerophosphoserine) | H2O + Glycerophosphoserine <=> L-Serine + H+ + Glycerol-3-phosphate | cytosol_0 | 3.1.4.46 | Psychrobacter_glaciei_A18_bc62__testmultiplegenomes.RAST.CDS.1478 or Psychrobacter_glaciei_A18_bc62__testmultiplegenomes.RAST.CDS.1696 | -
rxn10231_c0: isohexadecanoyl-CDPdiacylglycerol-serine O-phosphatidyltransferase | L-Serine + CDP-1,2-diisohexadecanoylglycerol => CMP + 2 H+ + Diisohexadecanoylphosphatidylserine | cytosol_0 | 2.7.8.8 | Psychrobacter_glaciei_A18_bc62__testmultiplegenomes.RAST.CDS.1963 | -
rxn10237_c0: isohexadecanoyl-phosphatidylserine decarboxylase | 2 H+ + Diisohexadecanoylphosphatidylserine => CO2 + Diisohexadecanoylphosphatidylethanolamine | cytosol_0 | 4.1.1.65 | Psychrobacter_glaciei_A18_bc62__testmultiplegenomes.RAST.CDS.46 | -
rxn10228_c0: isotetradecanoyl-CDPdiacylglycerol-serine O-phosphatidyltransferase | L-Serine + CDP-1,2-diisotetradecanoylglycerol => CMP + 2 H+ + Diisotetradecanoylphosphatidylserine | cytosol_0 | 2.7.8.8 | Psychrobacter_glaciei_A18_bc62__testmultiplegenomes.RAST.CDS.1963 | -
rxn10234_c0: isotetradecanoyl-phosphatidylserine decarboxylase | 2 H+ + Diisotetradecanoylphosphatidylserine => CO2 + Diisotetradecanoylphosphatidylethanolamine | cytosol_0 | 4.1.1.65 | Psychrobacter_glaciei_A18_bc62__testmultiplegenomes.RAST.CDS.46 | -
rxn09209_c0: Phosphatidylserine syntase (n-C16:1) | L-Serine + CDP-1,2-dihexadec-9-enoylglycerol => CMP + 2 H+ + phosphatidylserine dihexadec-9-enoyl | cytosol_0 | 2.7.8.8 | Psychrobacter_glaciei_A18_bc62__testmultiplegenomes.RAST.CDS.1963 | -
rxn09201_c0: Phosphatidylserine decarboxylase (n-C16:1) | 2 H+ + phosphatidylserine dihexadec-9-enoyl => CO2 + phosphatidylethanolamine dihexadec-9enoyl | cytosol_0 | 4.1.1.65 | Psychrobacter_glaciei_A18_bc62__testmultiplegenomes.RAST.CDS.46 | -
rxn10230_c0: anteisopentadecanoyl-CDPdiacylglycerol-serine O-phosphatidyltransferase | L-Serine + CDP-1,2-dianteisopentadecanoylglycerol => CMP + 2 H+ + Dianteisopentadecanoylphosphatidylserine | cytosol_0 | 2.7.8.8 | Psychrobacter_glaciei_A18_bc62__testmultiplegenomes.RAST.CDS.1963 | -
rxn10236_c0: anteisopentadecanoyl-phosphatidylserine decarboxylase | 2 H+ + Dianteisopentadecanoylphosphatidylserine => CO2 + Dianteisopentadecanoylphosphatidylethanolamine | cytosol_0 | 4.1.1.65 | Psychrobacter_glaciei_A18_bc62__testmultiplegenomes.RAST.CDS.46 | -
rxn10227_c0: anteisoheptadecanoyl-CDPdiacylglycerol-serine O-phosphatidyltransferase | L-Serine + CDP-1,2-dianteisoheptadecanoylglycerol => CMP + 2 H+ + Dianteisoheptadecanoylphosphatidylserine | cytosol_0 | 2.7.8.8 | Psychrobacter_glaciei_A18_bc62__testmultiplegenomes.RAST.CDS.1963 | -
rxn10233_c0: anteisoheptadecanoyl-phosphatidylserine decarboxylase | 2 H+ + Dianteisoheptadecanoylphosphatidylserine => CO2 + Dianteisoheptadecanoylphosphatidylethanolamine | cytosol_0 | 4.1.1.65 | Psychrobacter_glaciei_A18_bc62__testmultiplegenomes.RAST.CDS.46 | -
rxn09210_c0: Phosphatidylserine syntase (n-C18:0) | L-Serine + CDP-1,2-dioctadecanoylglycerol => CMP + 2 H+ + phosphatidylserine dioctadecanoyl | cytosol_0 | 2.7.8.8 | Psychrobacter_glaciei_A18_bc62__testmultiplegenomes.RAST.CDS.1963 | -
rxn09202_c0: Phosphatidylserine decarboxylase (n-C18:0) | 2 H+ + phosphatidylserine dioctadecanoyl => CO2 + phosphatidylethanolamine dioctadecanoyl | cytosol_0 | 4.1.1.65 | Psychrobacter_glaciei_A18_bc62__testmultiplegenomes.RAST.CDS.46 | -
rxn09205_c0: Phosphatidylserine syntase (n-C12:0) | L-Serine + CDP-1,2-didodecanoylglycerol => CMP + 2 H+ + phosphatidylserine didodecanoyl | cytosol_0 | 2.7.8.8 | Psychrobacter_glaciei_A18_bc62__testmultiplegenomes.RAST.CDS.1963 | -
rxn09197_c0: Phosphatidylserine decarboxylase (n-C12:0) | 2 H+ + phosphatidylserine didodecanoyl => CO2 + phosphatidylethanolamine didodecanoyl | cytosol_0 | 4.1.1.65 | Psychrobacter_glaciei_A18_bc62__testmultiplegenomes.RAST.CDS.46 | -
rxn10229_c0: isopentadecanoyl-CDPdiacylglycerol-serine O-phosphatidyltransferase | L-Serine + CDP-1,2-diisopentadecanoylglycerol => CMP + 2 H+ + Diisopentadecanoylphosphatidylserine | cytosol_0 | 2.7.8.8 | Psychrobacter_glaciei_A18_bc62__testmultiplegenomes.RAST.CDS.1963 | -
rxn10235_c0: isopentadecanoyl-phosphatidylserine decarboxylase | 2 H+ + Diisopentadecanoylphosphatidylserine => CO2 + Diisopentadecanoylphosphatidylethanolamine | cytosol_0 | 4.1.1.65 | Psychrobacter_glaciei_A18_bc62__testmultiplegenomes.RAST.CDS.46 | -
rxn10226_c0: isoheptadecanoyl-CDPdiacylglycerol-serine O-phosphatidyltransferase | L-Serine + CDP-1,2-diisoheptadecanoylglycerol => CMP + 2 H+ + Diisoheptadecanoylphosphatidylserine | cytosol_0 | 2.7.8.8 | Psychrobacter_glaciei_A18_bc62__testmultiplegenomes.RAST.CDS.1963 | -
rxn10232_c0: isoheptadecanoyl-phosphatidylserine decarboxylase | 2 H+ + Diisoheptadecanoylphosphatidylserine => CO2 + Diisoheptadecanoylphosphatidylethanolamine | cytosol_0 | 4.1.1.65 | Psychrobacter_glaciei_A18_bc62__testmultiplegenomes.RAST.CDS.46 | -
rxn09207_c0: Phosphatidylserine syntase (n-C14:1) | L-Serine + CDP-1,2-ditetradec-7-enoylglycerol => CMP + 2 H+ + phosphatidylserine ditetradec-7-enoyl | cytosol_0 | 2.7.8.8 | Psychrobacter_glaciei_A18_bc62__testmultiplegenomes.RAST.CDS.1963 | -
rxn09199_c0: Phosphatidylserine decarboxylase (n-C14:1) | 2 H+ + phosphatidylserine ditetradec-7-enoyl => CO2 + phosphatidylethanolamine ditetradec-7-enoyl | cytosol_0 | 4.1.1.65 | Psychrobacter_glaciei_A18_bc62__testmultiplegenomes.RAST.CDS.46 | -
rxn09208_c0: Phosphatidylserine syntase (n-C16:0) | L-Serine + CDP-1,2-dihexadecanoylglycerol => CMP + 2 H+ + phosphatidylserine dihexadecanoyl | cytosol_0 | 2.7.8.8 | Psychrobacter_glaciei_A18_bc62__testmultiplegenomes.RAST.CDS.1963 | -
rxn09200_c0: Phosphatidylserine decarboxylase (n-C16:0) | 2 H+ + phosphatidylserine dihexadecanoyl => CO2 + phosphatidylethanolamine dihexadecanoyl | cytosol_0 | 4.1.1.65 | Psychrobacter_glaciei_A18_bc62__testmultiplegenomes.RAST.CDS.46 | -
rxn10206_c0: anteisoheptadecanoyl-glycerol-3-phosphate O-acyltransferase | Glycerol-3-phosphate + fa12coa => CoA + 1-anteisoheptadecanoyl-sn-glycerol 3-phosphate | cytosol_0 | 2.3.1.15 | Psychrobacter_glaciei_A18_bc62__testmultiplegenomes.RAST.CDS.2534 | -
rxn10202_c0: glycerol 3 phosphate acyl coa acyltransferase 16 0 | H+ + Glycerol-3-phosphate + Palmitoyl-CoA => CoA + 1-hexadecanoyl-sn-glycerol 3-phosphate | cytosol_0 | 2.3.1.15 | Psychrobacter_glaciei_A18_bc62__testmultiplegenomes.RAST.CDS.2534 | -
rxn10260_c0: anteisoheptadecanoyl-CDPdiacylglycerol:sn-glycerol-3-phosphate 3-phosphatidyltransferase | Glycerol-3-phosphate + CDP-1,2-dianteisoheptadecanoylglycerol <=> CMP + Dianteisoheptadecanoylphosphatidylglycerophosphate | cytosol_0 | 2.7.8.5 | Psychrobacter_glaciei_A18_bc62__testmultiplegenomes.RAST.CDS.2441 | -
rxn10266_c0: anteisoheptadecanoyl-Phosphatidylglycerophosphate phosphohydrolase | H2O + Dianteisoheptadecanoylphosphatidylglycerophosphate => Phosphate + H+ + Dianteisoheptadecanoylphosphatidylglycerol | cytosol_0 | 3.1.3.27 | Psychrobacter_glaciei_A18_bc62__testmultiplegenomes.RAST.CDS.2851 | -
rxn10259_c0: isoheptadecanoyl-CDPdiacylglycerol:sn-glycerol-3-phosphate 3-phosphatidyltransferase | Glycerol-3-phosphate + CDP-1,2-diisoheptadecanoylglycerol <=> CMP + Diisoheptadecanoylphosphatidylglycerophosphate | cytosol_0 | 2.7.8.5 | Psychrobacter_glaciei_A18_bc62__testmultiplegenomes.RAST.CDS.2441 | -